# Protein biosynthesis > ribosome biogenesis > large ribosomal subunit (LSU) > LSU processome > pre-60S ribosomal subunit nuclear assembly > assembly factor (NOP4)

Organism: Trifolium pratense
Source: MapMan bin assignment (PLAZA 5.0)

Genes assigned to this bin (2):
- TPR.G3476
- TPR.G23542

Identifier: 17.1.2.2.1.2
Parent bin: Protein biosynthesis > ribosome biogenesis > large ribosomal subunit (LSU) > LSU processome > pre-60S ribosomal subunit nuclear assembly
